Protein modification > phosphorylation > TKL protein kinase superfamily > RLCK-VIII receptor-like protein kinase families > receptor-like protein kinase (RLCK-VIII)
Allium sativum, MapMan bin assignment (PLAZA 5.0)

Identifier: 18.4.1.38.1
Parent bin: Protein modification > phosphorylation > TKL protein kinase superfamily > RLCK-VIII receptor-like protein kinase families

Genes assigned to this bin (7):
Asa1G04265 Asa2G02053 Asa2G06246 Asa2G06260 Asa4G02787 Asa6G05820 Asa7G06452
